A KEGG organism pathway
Organism: Candidatus Atelocyanobacterium thalassa (Prokaryotes > Bacteria > Cyanobacteriota > Atelocyanobacterium)
Genes are placed on KEGG's reference pathway by orthology. The organism may not use every step.

[Reactions]
- Plastoquinol + Oxidized plastocyanin => Plastoquinone + Reduced plastocyanin. Plastoquinol + 2 Oxidized plastocyanin + 2 H+ <=> Plastoquinone + 2 Reduced plastocyanin + 4 H+ (R03817, EC 7.1.1.6). Catalysed by cytochrome b6-f complex iron-sulfur subunit: UCYN_04610.
- Reduced plastocyanin + Oxidized ferredoxin => Oxidized plastocyanin + Reduced ferredoxin. Reduced plastocyanin + Oxidized ferredoxin + hn <=> Oxidized plastocyanin + Reduced ferredoxin (R09542, EC 1.97.1.12). Catalysed by photosystem I P700 chlorophyll a apoprotein A1: UCYN_07110; photosystem I P700 chlorophyll a apoprotein A2: UCYN_07120; photosystem I iron-sulfur center: UCYN_02540.

[Other genes on the map]
- UCYN_02590: photosystem I reaction center subunit II (PsaD) [K02692]
- UCYN_02950: Photosystem I reaction centre subunit IV / PsaE [K02693]
- UCYN_06320: photosystem I subunit III precursor, plastocyanin (cyt c553) docking protein (PsaF) [K02694]
- UCYN_05500: hypothetical protein [K02696]
- psaJ (UCYN_06325): photosystem I reaction centre subunit IX [K02697]
- UCYN_06830: photosystem I reaction center subunit PsaK [K02698]
- UCYN_05490: Photosystem I reaction centre subunit XI [K02699]
- UCYN_07490: photosystem I reaction center subunit XII [K02700]
- UCYN_04600: Cytochrome b6-f complex subunit, apocytochrome f [K02634]
- UCYN_09680: Cytochrome b6-f complex subunit, cytochrome b6 [K02635]
- UCYN_09690: cytochrome b6/f complex subunit IV [K02637]
- UCYN_01120: hypothetical protein [K02642]
- UCYN_06040: PetM family of cytochrome b6f complex subunit 7 [K02643]
- UCYN_12050: PetN [K03689]
- UCYN_02310: plastocyanin [K02638]
- UCYN_00940: ferredoxin, (2Fe-2S) [K02639]
- UCYN_06240: ferredoxin, (2Fe-2S) [K02639]
- UCYN_08310: ferredoxin, (2Fe-2S) [K02639]
- UCYN_12520: ferredoxin, (2Fe-2S) [K02639]
- UCYN_05350: Oxidoreductase NAD-binding domain protein [K02641; EC 1.18.1.2]
- UCYN_02640: ATP synthase F1 subcomplex epsilon subunit [K02114]
- UCYN_02650: ATP synthase F1 subcomplex beta subunit [K02112; EC 7.1.2.2, 7.2.2.1]
- UCYN_01310: ATP synthase F1 subcomplex gamma subunit [K02115]
- UCYN_01320: ATP synthase F1 subcomplex alpha subunit [K02111; EC 7.1.2.2, 7.2.2.1]
- UCYN_01330: ATP synthase F1 subcomplex delta subunit [K02113]
- UCYN_01350: ATP synthase B/B' CF(0) [K02109]
- UCYN_01360: ATP synthase F0 subcomplex B' subunit [K02109]
- UCYN_01370: ATP synthase F0 subcomplex

This pathway is Photosynthesis - Candidatus Atelocyanobacterium thalassa.
KEGG pathway cyu00195
Class: Metabolism > Energy metabolism

[Modules complete in this genome]
- F-type ATPase, prokaryotes and chloroplasts (M00157)
- Photosystem I (M00163)
